Organism: Gossypium raimondii

Inferred computationally, by protein orthology, from the curated rice pathway; names of forms and residue numbers follow that pathway's proteins.

Steps (the source gives no order; links and order are inferred where one step's product is used by another):

Step 1: Localization of GRF4
Homologues of GRF4 [cytosol] → Homologues of GRF4 [nucleoplasm]
Where:
  Homologues of GRF4 = any of LOC105787984, LOC105782910
Followed by: step 2

Step 2: GRF4 and GIF1 (Transcription factor:coactivator) complex formation
Homologues of GRF4 + Homologues of GIF1 → GRF4:GIF1
Compartment: nucleoplasm
Where:
  Homologues of GIF1 = any of LOC105792604, LOC105782988, LOC105804665
  GRF4:GIF1 = complex of Homologues of GRF4, Homologues of GIF1

Step 3: Localization of SPL13
Homologues of SPL13 [cytosol] → Homologues of SPL13 [nucleoplasm]
Where:
  Homologues of SPL13 = any of LOC105782855, LOC105777071, LOC105778902

Step 4: Localization of SPL14
Homologues of IPA1 (SPL14) [cytosol] → Homologues of IPA1 (SPL14) [nucleoplasm]
Where:
  Homologues of IPA1 (SPL14) = any of B456_006G066700, LOC105761667, LOC105785454

Step 5: Localization of GRF6
Homologues of GRF6 [cytosol] → Homologues of GRF6 [nucleoplasm]
Where:
  Homologues of GRF6 = any of LOC105769370, LOC105787697, LOC105797283, B456_011G108400, LOC105770125, LOC105772736

Genes (sub-pathways included) (136): B456_006G066700, B456_006G253100, B456_007G150000, B456_010G091300, B456_011G108400, B456_011G2959002, LOC105761312, LOC105761571, LOC105761667, LOC105762450, LOC105762973, LOC105763131, LOC105763606, LOC105764598, LOC105764606, LOC105764826, LOC105765192, LOC105765670, LOC105766128, LOC105766644, LOC105766652, LOC105767901, LOC105768286, LOC105768497, LOC105768827, LOC105768990, LOC105768994, LOC105769031, LOC105769105, LOC105769358, LOC105769370, LOC105769467, LOC105769477, LOC105769480, LOC105769495, LOC105769519, LOC105769838, LOC105770072, LOC105770125, LOC105770543, LOC105770988, LOC105772736, LOC105772789, LOC105772895, LOC105773081, LOC105773276, LOC105773832, LOC105774033, LOC105774114, LOC105774251, LOC105774332, LOC105776854, LOC105777013, LOC105777071, LOC105777152, LOC105777213, LOC105777312, LOC105777333, LOC105777402, LOC105777433, LOC105777900, LOC105778902, LOC105779612, LOC105779717, LOC105780106, LOC105780565, LOC105780596, LOC105782162, LOC105782488, LOC105782511, LOC105782855, LOC105782910, LOC105782988, LOC105783599, LOC105784599, LOC105785304, LOC105785454, LOC105785713, LOC105785774, LOC105785914, LOC105785974, LOC105787697, LOC105787984, LOC105788453, LOC105788951, LOC105789154, LOC105790036, LOC105790451, LOC105790462, LOC105790782, LOC105791422, LOC105792325, LOC105792486, LOC105792604, LOC105792690, LOC105793643, LOC105793719, LOC105793775, LOC105793843, LOC105794550, LOC105794999, LOC105795917, LOC105796694, LOC105797234, LOC105797283, LOC105798094, LOC105798095, LOC105798208, LOC105798410, LOC105798489, LOC105798868, LOC105798989, LOC105798990, LOC105799117, LOC105799270, LOC105799779, LOC105800053, LOC105800364, LOC105800579, LOC105800623, LOC105800807, LOC105800909, LOC105801219, LOC105801708, LOC105802019, LOC105802087, LOC105802132, LOC105802394, LOC105802421, LOC105802902, LOC105803049, LOC105803067, LOC105803161, LOC105804622, LOC105804640, LOC105804665

Name of the pathway: Regulation of seed size
Plant Reactome R-GRA-9035605

Parent pathway: Seed development
Child pathways:
- Brassinosteroid signaling
- Auxin signalling